Protein biosynthesis > aminoacyl-tRNA synthetase activities > proline-tRNA ligase
Magnolia biondii, MapMan bin assignment (PLAZA 5.0)

Identifier: 17.2.17
Parent bin: Protein biosynthesis > aminoacyl-tRNA synthetase activities

Genes assigned to this bin (4):
MBI04_g21149_MAGBIO, MBI04_g30786_MAGBIO, MBI14_g06389_MAGBIO, MBI18_g10371_MAGBIO
